EMBL GEMs Corynebacterium sphenisci DSM 44792: Glycerophospholipid metabolism
Organism: Corynebacterium sphenisci DSM 44792
99 reactions and 12 genes.
The model file names no subsystems; reactions are grouped by the subsystem or pathway that their identifiers have in BiGG, VMH, KEGG or MetaCyc, so a group may be only a fragment of its pathway.

reaction | equation | compartment | EC | gene rule | PMID
2AGPEAT140: 2-acyl-glycerophospho-ethanolamine acyltransferase (n-C14:0) | 2-Acyl-sn-glycero-3-phosphoethanolamine (n-C14:0) + ATP + Tetradecanoate (n-C14:0) => AMP + Phosphatidylethanolamine (ditetradecanoyl, n-C14:0) + Diphosphate | cytosol | - | WP_075692484.1 | -
2AGPEAT160: 2-acyl-glycerophospho-ethanolamine acyltransferase (n-C16:0) | 2-Acyl-sn-glycero-3-phosphoethanolamine (n-C16:0) + ATP + Hexadecanoate (n-C16:0) => AMP + Phosphatidylethanolamine (dihexadecanoyl, n-C16:0) + Diphosphate | cytosol | 2.3.1.40 | WP_075692484.1 | -
2AGPGAT140: 2-acyl-glycerophospho-glycerol acyltransferase (n-C14:0) | 2-Acyl-sn-glycero-3-phosphoglycerol (n-C14:0) + ATP + Tetradecanoate (n-C14:0) => AMP + Phosphatidylglycerol (ditetradecanoyl, n-C14:0) + Diphosphate | cytosol | - | WP_075692484.1 | -
2AGPGAT160: 2-acyl-glycerophospho-glycerol acyltransferase (n-C16:0) | 2-Acyl-sn-glycero-3-phosphoglycerol (n-C16:0) + ATP + Hexadecanoate (n-C16:0) => AMP + Phosphatidylglycerol (dihexadecanoyl, n-C16:0) + Diphosphate | cytosol | - | WP_075692484.1 | -
ACPPAT120: Acyl-(acyl carrier protein):phosphate acyltransferase (C12:0) | Dodecanoyl-ACP (n-C12:0ACP) + H+ + Phosphate => Acyl carrier protein + Dodecanoly-phosphate (n-C12:0) | cytosol | - | - | -
APH120: Acylphosphatase (C12:0) | Dodecanoly-phosphate (n-C12:0) + H2O => Dodecanoate (n-C12:0) + 2 H+ + Phosphate | cytosol | - | WP_075691782.1 | -
2AGPEAT120: 2-acyl-glycerophospho-ethanolamine acyltransferase (n-C12:0) | 2-Acyl-sn-glycero-3-phosphoethanolamine (n-C12:0) + ATP + Dodecanoate (n-C12:0) => AMP + Phosphatidylethanolamine (didodecanoyl, n-C12:0) + Diphosphate | cytosol | - | WP_075692484.1 | -
2AGPGAT120: 2-acyl-glycerophospho-glycerol acyltransferase (n-C12:0) | 2-Acyl-sn-glycero-3-phosphoglycerol (n-C12:0) + ATP + Dodecanoate (n-C12:0) => AMP + Phosphatidylglycerol (didodecanoyl, n-C12:0) + Diphosphate | cytosol | - | WP_075692484.1 | -
ACPPAT141: Acyl-(acyl carrier protein):phosphate acyltransferase (C14:1) | H+ + Phosphate + Cis-tetradec-7-enoyl-[acyl-carrier protein] (n-C14:1) => Acyl carrier protein + Tetradecanoyl-phosphate (n-C14:1) | cytosol | - | - | -
APH141: Acylphosphatase (C14:1) | H2O + Tetradecanoyl-phosphate (n-C14:1) => 2 H+ + Phosphate + Tetradecenoate (n-C14:1) | cytosol | - | WP_075691782.1 | -
2AGPEAT141: 2-acyl-glycerophospho-ethanolamine acyltransferase (n-C14:1) | 2-Acyl-sn-glycero-3-phosphoethanolamine (n-C14:1) + ATP + Tetradecenoate (n-C14:1) => AMP + Phosphatidylethanolamine (ditetradec-7-enoyl, n-C14:1) + Diphosphate | cytosol | - | WP_075692484.1 | -
2AGPGAT141: 2-acyl-glycerophospho-glycerol acyltransferase (n-C14:1) | 2-Acyl-sn-glycero-3-phosphoglycerol (n-C14:1) + ATP + Tetradecenoate (n-C14:1) => AMP + Phosphatidylglycerol (ditetradec-7-enoyl, n-C14:1) + Diphosphate | cytosol | - | WP_075692484.1 | -
ACPPAT180: Acyl-(acyl carrier protein):phosphate acyltransferase (C18:0) | H+ + Octadecanoyl-ACP (n-C18:0ACP) + Phosphate => Acyl carrier protein + Octadecanoyl-phosphate (n-C18:0) | cytosol | - | - | -
APH180: Acylphosphatase (C18:0) | H2O + Octadecanoyl-phosphate (n-C18:0) => 2 H+ + Octadecanoate (n-C18:0) + Phosphate | cytosol | - | WP_075691782.1 | -
2AGPEAT180: 2-acyl-glycerophospho-ethanolamine acyltransferase (n-C18:0) | 2-Acyl-sn-glycero-3-phosphoethanolamine (n-C18:0) + ATP + Octadecanoate (n-C18:0) => AMP + Phosphatidylethanolamine (dioctadecanoyl, n-C18:0) + Diphosphate | cytosol | 2.3.1.40 | WP_075692484.1 | -
2AGPGAT180: 2-acyl-glycerophospho-glycerol acyltransferase (n-C18:0) | 2-Acyl-sn-glycero-3-phosphoglycerol (n-C18:0) + ATP + Octadecanoate (n-C18:0) => AMP + Phosphatidylglycerol (dioctadecanoyl, n-C18:0) + Diphosphate | cytosol | - | WP_075692484.1 | -
ACPPAT181: Acyl-(acyl carrier protein):phosphate acyltransferase (C18:1) | H+ + Cis-octadec-11-enoyl-[acyl-carrier protein] (n-C18:1) + Phosphate => Acyl carrier protein + Octadecanoyl-phosphate (n-C18:1) | cytosol | - | - | -
APH181: Acylphosphatase (C18:1) | H2O + Octadecanoyl-phosphate (n-C18:1) => 2 H+ + Octadecenoate (n-C18:1) + Phosphate | cytosol | - | WP_075691782.1 | -
2AGPGAT181: 2-acyl-glycerophospho-glycerol acyltransferase (n-C18:1) | 2-Acyl-sn-glycero-3-phosphoglycerol (n-C18:1) + ATP + Octadecenoate (n-C18:1) => AMP + Phosphatidylglycerol (dioctadec-11-enoyl, n-C18:1) + Diphosphate | cytosol | - | WP_075692484.1 | -
ALR4x: Aldose reductase (acetol) | Acetol + H+ + NADH => (R)-Propane-1,2-diol + NAD+ | cytosol | - | - | -
DAGK160: Diacylglycerol kinase (n-C16:0) | 1,2-Diacyl-sn-glycerol (dihexadecanoyl, n-C16:0) + ATP => ADP + H+ + 1,2-dihexadecanoyl-sn-glycerol 3-phosphate | cytosol | 2.7.1.107 | WP_075691396.1 | -
DASYN160: CDP-diacylglycerol synthetase (n-C16:0) | CTP + H+ + 1,2-dihexadecanoyl-sn-glycerol 3-phosphate => CDP-1,2-dihexadecanoylglycerol + Diphosphate | cytosol | 2.7.7.41 | WP_084210445.1 or WP_084210447.1 | -
PGSA160: Phosphatidylglycerol synthase (n-C16:0) | CDP-1,2-dihexadecanoylglycerol + Glycerol 3-phosphate => CMP + H+ + Phosphatidylglycerophosphate (dihexadecanoyl, n-C16:0) | cytosol | 2.7.8.5 | WP_075691846.1 | -
LPLIPAL2A120: Lysophospholipase L2 (2-acylglycerophosphotidate, n-C12:0) | 2-dodecanoyl-sn-glycerol 3-phosphate + H2O => Dodecanoate (n-C12:0) + Glycerol 3-phosphate + 2 H+ | cytosol | 3.1.1.5 | - | -
G3PAT120: Glycerol-3-phosphate acyltransferase (C12:0) | Dodecanoyl-ACP (n-C12:0ACP) + Glycerol 3-phosphate => 1-dodecanoyl-sn-glycerol 3-phosphate + Acyl carrier protein | cytosol | 2.3.1.15 | - | -
AGPAT120: 1-tetradecanoyl-sn-glycerol 3-phosphate O-acyltransferase (n-C12:0) | 1-dodecanoyl-sn-glycerol 3-phosphate + Dodecanoyl-ACP (n-C12:0ACP) => Acyl carrier protein + 1,2-didodecanoyl-sn-glycerol 3-phosphate | cytosol | 2.3.1.51 | WP_075691120.1 | -
DASYN120: CDP-diacylglycerol synthetase (n-C12:0) | CTP + H+ + 1,2-didodecanoyl-sn-glycerol 3-phosphate => CDP-1,2-didodecanoylglycerol + Diphosphate | cytosol | 2.7.7.41 | WP_084210447.1 | -
CDAPPA120: CDP-Diacylglycerol pyrophostatase (n-C12:0) | CDP-1,2-didodecanoylglycerol + H2O => CMP + 2 H+ + 1,2-didodecanoyl-sn-glycerol 3-phosphate | cytosol | 3.6.1.26 | - | -
PAPA120: Phosphatidate phosphatase (n-C12:0) | H2O + 1,2-didodecanoyl-sn-glycerol 3-phosphate => 1,2-Diacyl-sn-glycerol (didodecanoyl, n-C12:0) + Phosphate | cytosol | - | - | -
DAGK120: Diacylglycerol kinase (n-C12:0) | 1,2-Diacyl-sn-glycerol (didodecanoyl, n-C12:0) + ATP => ADP + H+ + 1,2-didodecanoyl-sn-glycerol 3-phosphate | cytosol | - | WP_075691396.1 | -
G3PAT140: Glycerol-3-phosphate acyltransferase (C14:0) | Glycerol 3-phosphate + Myristoyl-ACP (n-C14:0ACP) => 1-tetradecanoyl-sn-glycerol 3-phosphate + Acyl carrier protein | cytosol | 2.3.1.15 | - | -
AGPAT140: 1-tetradecanoyl-sn-glycerol 3-phosphate O-acyltransferase (n-C14:0) | 1-tetradecanoyl-sn-glycerol 3-phosphate + Myristoyl-ACP (n-C14:0ACP) => Acyl carrier protein + 1,2-ditetradecanoyl-sn-glycerol 3-phosphate | cytosol | 2.3.1.51 | WP_075691120.1 | -
DASYN140: CDP-diacylglycerol synthetase (n-C14:0) | CTP + H+ + 1,2-ditetradecanoyl-sn-glycerol 3-phosphate => CDP-1,2-ditetradecanoylglycerol + Diphosphate | cytosol | 2.7.7.41 | WP_084210447.1 | -
CDAPPA140: CDP-Diacylglycerol pyrophostatase (n-C14:0) | CDP-1,2-ditetradecanoylglycerol + H2O => CMP + 2 H+ + 1,2-ditetradecanoyl-sn-glycerol 3-phosphate | cytosol | 3.6.1.26 | - | -
PAPA140: Phosphatidate phosphatase (n-C14:0) | H2O + 1,2-ditetradecanoyl-sn-glycerol 3-phosphate => 1,2-Diacyl-sn-glycerol (ditetradecanoyl, n-C14:0) + Phosphate | cytosol | - | - | -
DAGK140: Diacylglycerol kinase (n-C14:0) | 1,2-Diacyl-sn-glycerol (ditetradecanoyl, n-C14:0) + ATP => ADP + H+ + 1,2-ditetradecanoyl-sn-glycerol 3-phosphate | cytosol | - | WP_075691396.1 | -
G3PAT141: Glycerol-3-phosphate acyltransferase (C14:1) | Glycerol 3-phosphate + Cis-tetradec-7-enoyl-[acyl-carrier protein] (n-C14:1) => 1-tetradec-7-enoyl-sn-glycerol 3-phosphate + Acyl carrier protein | cytosol | 2.3.1.15 | - | -
AGPAT141: 1-tetradec-7-enoyl-sn-glycerol 3-phosphate O-acyltransferase (n-C14:1) | 1-tetradec-7-enoyl-sn-glycerol 3-phosphate + Cis-tetradec-7-enoyl-[acyl-carrier protein] (n-C14:1) => Acyl carrier protein + 1,2-ditetradec-7-enoyl-sn-glycerol 3-phosphate | cytosol | 2.3.1.51 | WP_075691120.1 | -
PAPA141: Phosphatidate phosphatase (n-C14:1) | H2O + 1,2-ditetradec-7-enoyl-sn-glycerol 3-phosphate => 1,2-Diacyl-sn-glycerol (ditetradec-7-enoyl, n-C14:1) + Phosphate | cytosol | - | - | -
DAGK141: Diacylglycerol kinase (n-C14:1) | 1,2-Diacyl-sn-glycerol (ditetradec-7-enoyl, n-C14:1) + ATP => ADP + H+ + 1,2-ditetradec-7-enoyl-sn-glycerol 3-phosphate | cytosol | - | WP_075691396.1 | -
G3PAT160: Glycerol-3-phosphate acyltransferase (C16:0) | Glycerol 3-phosphate + Palmitoyl-ACP (n-C16:0ACP) => 1-hexadecanoyl-sn-glycerol 3-phosphate + Acyl carrier protein | cytosol | 2.3.1.15 | - | -
AGPAT160: 1-hexadecanoyl-sn-glycerol 3-phosphate O-acyltransferase (n-C16:0) | 1-hexadecanoyl-sn-glycerol 3-phosphate + Palmitoyl-ACP (n-C16:0ACP) => Acyl carrier protein + 1,2-dihexadecanoyl-sn-glycerol 3-phosphate | cytosol | 2.3.1.51 | WP_075691120.1 or WP_075692243.1 | -
G3PAT161: Glycerol-3-phosphate acyltransferase (C16:1) | Glycerol 3-phosphate + Cis-hexadec-9-enoyl-[acyl-carrier protein] (n-C16:1) => 1-hexadec-9-enoyl-sn-glycerol 3-phosphate + Acyl carrier protein | cytosol | 2.3.1.15 | - | -
AGPAT161: 1-hexadec-7-enoyl-sn-glycerol 3-phosphate O-acyltransferase (n-C16:1) | 1-hexadec-9-enoyl-sn-glycerol 3-phosphate + Cis-hexadec-9-enoyl-[acyl-carrier protein] (n-C16:1) => Acyl carrier protein + 1,2-dihexadec-9-enoyl-sn-glycerol 3-phosphate | cytosol | 2.3.1.51 | WP_075691120.1 | -
DASYN161: CDP-diacylglycerol synthetase (n-C16:1) | CTP + H+ + 1,2-dihexadec-9-enoyl-sn-glycerol 3-phosphate => CDP-1,2-dihexadec-9-enoylglycerol + Diphosphate | cytosol | 2.7.7.41 | WP_084210447.1 | -
CDAPPA161: CDP-Diacylglycerol pyrophostatase (n-C16:1) | CDP-1,2-dihexadec-9-enoylglycerol + H2O => CMP + 2 H+ + 1,2-dihexadec-9-enoyl-sn-glycerol 3-phosphate | cytosol | 3.6.1.26 | - | -
PAPA161: Phosphatidate phosphatase (n-C16:1) | H2O + 1,2-dihexadec-9-enoyl-sn-glycerol 3-phosphate => 1,2-Diacyl-sn-glycerol (dihexadec-9-enoyl, n-C16:1) + Phosphate | cytosol | - | - | -
DAGK161: Diacylglycerol kinase (n-C16:1) | 1,2-Diacyl-sn-glycerol (dihexadec-9-enoyl, n-C16:1) + ATP => ADP + H+ + 1,2-dihexadec-9-enoyl-sn-glycerol 3-phosphate | cytosol | - | WP_075691396.1 | -
G3PAT180: Glycerol-3-phosphate acyltransferase (C18:0) | Glycerol 3-phosphate + Octadecanoyl-ACP (n-C18:0ACP) => 1-octadecanoyl-sn-glycerol 3-phosphate + Acyl carrier protein | cytosol | 2.3.1.15 | - | -
AGPAT180: 1-octadecanoyl-sn-glycerol 3-phosphate O-acyltransferase (n-C18:0) | 1-octadecanoyl-sn-glycerol 3-phosphate + Octadecanoyl-ACP (n-C18:0ACP) => Acyl carrier protein + 1,2-dioctadecanoyl-sn-glycerol 3-phosphate | cytosol | 2.3.1.51 | WP_075691120.1 | -
DASYN180: CDP-diacylglycerol synthetase (n-C18:0) | CTP + H+ + 1,2-dioctadecanoyl-sn-glycerol 3-phosphate => CDP-1,2-dioctadecanoylglycerol + Diphosphate | cytosol | 2.7.7.41 | WP_084210447.1 | -
CDAPPA180: CDP-Diacylglycerol pyrophostatase (n-C18:0) | CDP-1,2-dioctadecanoylglycerol + H2O => CMP + 2 H+ + 1,2-dioctadecanoyl-sn-glycerol 3-phosphate | cytosol | 3.6.1.26 | - | -
PAPA180: Phosphatidate phosphatase (n-C18:0) | H2O + 1,2-dioctadecanoyl-sn-glycerol 3-phosphate => 1,2-Diacyl-sn-glycerol (dioctadecanoyl, n-C18:0) + Phosphate | cytosol | - | - | -
DAGK180: Diacylglycerol kinase (n-C18:0) | 1,2-Diacyl-sn-glycerol (dioctadecanoyl, n-C18:0) + ATP => ADP + H+ + 1,2-dioctadecanoyl-sn-glycerol 3-phosphate | cytosol | - | WP_075691396.1 | -
G3PAT181: Glycerol-3-phosphate acyltransferase (C18:1) | Glycerol 3-phosphate + Cis-octadec-11-enoyl-[acyl-carrier protein] (n-C18:1) => 1-octadec-11-enoyl-sn-glycerol 3-phosphate + Acyl carrier protein | cytosol | 2.3.1.15 | - | -
AGPAT181: 1-octadec-7-enoyl-sn-glycerol 3-phosphate O-acyltransferase (n-C18:1) | 1-octadec-11-enoyl-sn-glycerol 3-phosphate + Cis-octadec-11-enoyl-[acyl-carrier protein] (n-C18:1) => Acyl carrier protein + 1,2-dioctadec-11-enoyl-sn-glycerol 3-phosphate | cytosol | 2.3.1.51 | WP_075691120.1 | -
DASYN181: CDP-diacylglycerol synthetase (n-C18:1) | CTP + H+ + 1,2-dioctadec-11-enoyl-sn-glycerol 3-phosphate => CDP-1,2-dioctadec-11-enoylglycerol + Diphosphate | cytosol | 2.7.7.41 | WP_084210447.1 | -
PSSA181: Phosphatidylserine syntase (n-C18:1) | CDP-1,2-dioctadec-11-enoylglycerol + L-Serine => CMP + H+ + Phosphatidylserine (dioctadec-11-enoyl, n-C18:1) | cytosol | 2.7.8.8 | - | -
PSD181: Phosphatidylserine decarboxylase (n-C18:1) | H+ + Phosphatidylserine (dioctadec-11-enoyl, n-C18:1) => CO2 + Phosphatidylethanolamine (dioctadec-11-enoyl, n-C18:1) | cytosol | 4.1.1.65 | - | -
PAPA181: Phosphatidate phosphatase (n-C18:1) | H2O + 1,2-dioctadec-11-enoyl-sn-glycerol 3-phosphate => 1,2-Diacyl-sn-glycerol (dioctadec-11-enoyl, n-C18:1) + Phosphate | cytosol | - | - | -
DAGK181: Diacylglycerol kinase (n-C18:1) | 1,2-Diacyl-sn-glycerol (dioctadec-11-enoyl, n-C18:1) + ATP => ADP + H+ + 1,2-dioctadec-11-enoyl-sn-glycerol 3-phosphate | cytosol | - | WP_075691396.1 | -
G3PD1: Glycerol-3-phosphate dehydrogenase (NAD) | Glycerol 3-phosphate + NAD+ <=> Dihydroxyacetone phosphate + H+ + NADH | cytosol | 1.1.1.94 | WP_075691719.1 or WP_075692504.1 | -
LPLIPAL2A141: Lysophospholipase L2 (2-acylglycerophosphotidate, n-C14:1) | 2-tetradec-7-enoyl-sn-glycerol 3-phosphate + H2O => Glycerol 3-phosphate + 2 H+ + Tetradecenoate (n-C14:1) | cytosol | 3.1.1.5 | - | -
LPLIPAL2A161: Lysophospholipase L2 (2-acylglycerophosphotidate, n-C16:1) | 2-hexadec-9-enoyl-sn-glycerol 3-phosphate + H2O => Glycerol 3-phosphate + 2 H+ + Hexadecenoate (n-C16:1) | cytosol | - | - | -
2AGPEAT161: 2-acyl-glycerophospho-ethanolamine acyltransferase (n-C16:1) | 2-Acyl-sn-glycero-3-phosphoethanolamine (n-C16:1) + ATP + Hexadecenoate (n-C16:1) => AMP + Phosphatidylethanolamine (dihexadec-9enoyl, n-C16:1) + Diphosphate | cytosol | - | WP_075692484.1 | -
2AGPGAT161: 2-acyl-glycerophospho-glycerol acyltransferase (n-C16:1) | 2-Acyl-sn-glycero-3-phosphoglycerol (n-C16:1) + ATP + Hexadecenoate (n-C16:1) => AMP + Phosphatidylglycerol (dihexadec-9-enoyl, n-C16:1) + Diphosphate | cytosol | - | WP_075692484.1 | -
LPLIPAL2A180: Lysophospholipase L2 (2-acylglycerophosphotidate, n-C18:0) | 2-octadecanoyl-sn-glycerol 3-phosphate + H2O => Glycerol 3-phosphate + 2 H+ + Octadecanoate (n-C18:0) | cytosol | 3.1.1.5 | - | -
LPLIPAL2E181: Lysophospholipase L2 (2-acylglycerophosphoethanolamine, n-C18:1) | 2-Acyl-sn-glycero-3-phosphoethanolamine (n-C18:1) + H2O => Sn-Glycero-3-phosphoethanolamine + H+ + Octadecenoate (n-C18:1) | cytosol | - | - | -
GPDDA2: Glycerophosphodiester phosphodiesterase (Glycerophosphoethanolamine) | Sn-Glycero-3-phosphoethanolamine + H2O => Ethanolamine + Glycerol 3-phosphate + H+ | cytosol | 3.1.4.46 | WP_075693435.1 | -
PGPP160pp: Phosphatidylglycerol phosphate phosphatase (periplasm, n-C16:0) | H2O + Phosphatidylglycerophosphate (dihexadecanoyl, n-C16:0) => Phosphatidylglycerol (dihexadecanoyl, n-C16:0) + Phosphate | periplasm | 3.1.3.27 | - | -
CLPNS160pp: Cardiolipin synthase (periplasmic, n-C16:0) | 2 Phosphatidylglycerol (dihexadecanoyl, n-C16:0) <=> Cardiolipin (tetrahexadecanoyl, n-C16:0) + Glycerol | periplasm | - | WP_075692009.1 | -
CLPNH160pp: Cardiolipin hydrolase (periplasm, n-C16:0) | Cardiolipin (tetrahexadecanoyl, n-C16:0) + H2O => H+ + 1,2-dihexadecanoyl-sn-glycerol 3-phosphate + Phosphatidylglycerol (dihexadecanoyl, n-C16:0) | periplasm | - | - | -
PAPA160pp: Phosphatidate phosphatase (periplasmic, n-C16:0) | H2O + 1,2-dihexadecanoyl-sn-glycerol 3-phosphate => 1,2-Diacyl-sn-glycerol (dihexadecanoyl, n-C16:0) + Phosphate | periplasm | 3.1.3.4 | - | -
PLIPA2A160pp: Phospholipase A2 (phosphatidate, n-C16:0) (periplasm) | H2O + 1,2-dihexadecanoyl-sn-glycerol 3-phosphate => 1-hexadecanoyl-sn-glycerol 3-phosphate + H+ + Hexadecanoate (n-C16:0) | periplasm | 3.1.1.4 | - | -
LPLIPAL1A160pp: Lysophospholipase L1 (2-acylglycerophosphotidate, n-C16:0) (periplasm) | 1-hexadecanoyl-sn-glycerol 3-phosphate + H2O => Glycerol 3-phosphate + H+ + Hexadecanoate (n-C16:0) | periplasm | 3.1.1.5 | - | -
PLIPA1G160pp: Phospholipase A1 (phosphatidylglycerol, n-C16:0) (periplasm) | H2O + Phosphatidylglycerol (dihexadecanoyl, n-C16:0) => 2-Acyl-sn-glycero-3-phosphoglycerol (n-C16:0) + H+ + Hexadecanoate (n-C16:0) | periplasm | - | - | -
PLIPA1A120pp: Phospholipase A1 (phosphatidate, n-C12:0) (periplasm) | H2O + 1,2-didodecanoyl-sn-glycerol 3-phosphate => 2-dodecanoyl-sn-glycerol 3-phosphate + Dodecanoate (n-C12:0) | periplasm | 3.1.1.32 | - | -
PLIPA1A141pp: Phospholipase A1 (phosphatidate, n-C14:1) (periplasm) | H2O + 1,2-ditetradec-7-enoyl-sn-glycerol 3-phosphate => 2-tetradec-7-enoyl-sn-glycerol 3-phosphate + Tetradecenoate (n-C14:1) | periplasm | 3.1.1.32 | - | -
PLIPA1A161pp: Phospholipase A1 (phosphatidate, n-C16:1) (periplasm) | H2O + 1,2-dihexadec-9-enoyl-sn-glycerol 3-phosphate => 2-hexadec-9-enoyl-sn-glycerol 3-phosphate + Hexadecenoate (n-C16:1) | periplasm | - | - | -
PLIPA1A180pp: Phospholipase A1 (phosphatidate, n-C18:0) (periplasm) | H2O + 1,2-dioctadecanoyl-sn-glycerol 3-phosphate => 2-octadecanoyl-sn-glycerol 3-phosphate + Octadecanoate (n-C18:0) | periplasm | 3.1.1.32 | - | -
PLIPA1E120pp: Phospholipase A1 (phosphatidylethanolamine, n-C12:0) (periplasm) | H2O + Phosphatidylethanolamine (didodecanoyl, n-C12:0) => 2-Acyl-sn-glycero-3-phosphoethanolamine (n-C12:0) + Dodecanoate (n-C12:0) + H+ | periplasm | - | - | -
PLIPA1E140pp: Phospholipase A1 (phosphatidylethanolamine, n-C14:0) (periplasm) | H2O + Phosphatidylethanolamine (ditetradecanoyl, n-C14:0) => 2-Acyl-sn-glycero-3-phosphoethanolamine (n-C14:0) + H+ + Tetradecanoate (n-C14:0) | periplasm | - | - | -
PLIPA1E141pp: Phospholipase A1 (phosphatidylethanolamine, n-C14:1) (periplasm) | H2O + Phosphatidylethanolamine (ditetradec-7-enoyl, n-C14:1) => 2-Acyl-sn-glycero-3-phosphoethanolamine (n-C14:1) + H+ + Tetradecenoate (n-C14:1) | periplasm | - | - | -
PLIPA1E160pp: Phospholipase A1 (phosphatidylethanolamine, n-C16:0) (periplasm) | H2O + Phosphatidylethanolamine (dihexadecanoyl, n-C16:0) => 2-Acyl-sn-glycero-3-phosphoethanolamine (n-C16:0) + H+ + Hexadecanoate (n-C16:0) | periplasm | 3.1.1.32 | - | -
PLIPA1E161pp: Phospholipase A1 (phosphatidylethanolamine, n-C16:1) (periplasm) | H2O + Phosphatidylethanolamine (dihexadec-9enoyl, n-C16:1) => 2-Acyl-sn-glycero-3-phosphoethanolamine (n-C16:1) + H+ + Hexadecenoate (n-C16:1) | periplasm | - | - | -
PLIPA1E180pp: Phospholipase A1 (phosphatidylethanolamine, n-C18:0) (periplasm) | H2O + Phosphatidylethanolamine (dioctadecanoyl, n-C18:0) => 2-Acyl-sn-glycero-3-phosphoethanolamine (n-C18:0) + H+ + Octadecanoate (n-C18:0) | periplasm | 3.1.1.32 | - | -
PLIPA1E181pp: Phospholipase A1 (phosphatidylethanolamine, n-C18:1) (periplasm) | H2O + Phosphatidylethanolamine (dioctadec-11-enoyl, n-C18:1) => 2-Acyl-sn-glycero-3-phosphoethanolamine (n-C18:1) + H+ + Octadecenoate (n-C18:1) | periplasm | - | - | -
PLIPA1G120pp: Phospholipase A1 (phosphatidylglycerol, n-C12:0) (periplasm) | H2O + Phosphatidylglycerol (didodecanoyl, n-C12:0) => 2-Acyl-sn-glycero-3-phosphoglycerol (n-C12:0) + Dodecanoate (n-C12:0) + H+ | periplasm | - | - | -
PLIPA1G140pp: Phospholipase A1 (phosphatidylglycerol, n-C14:0) (periplasm) | H2O + Phosphatidylglycerol (ditetradecanoyl, n-C14:0) => 2-Acyl-sn-glycero-3-phosphoglycerol (n-C14:0) + H+ + Tetradecanoate (n-C14:0) | periplasm | - | - | -
PLIPA1G141pp: Phospholipase A1 (phosphatidylglycerol, n-C14:1) (periplasm) | H2O + Phosphatidylglycerol (ditetradec-7-enoyl, n-C14:1) => 2-Acyl-sn-glycero-3-phosphoglycerol (n-C14:1) + H+ + Tetradecenoate (n-C14:1) | periplasm | - | - | -
PLIPA1G161pp: Phospholipase A1 (phosphatidylglycerol, n-C16:1) (periplasm) | H2O + Phosphatidylglycerol (dihexadec-9-enoyl, n-C16:1) => 2-Acyl-sn-glycero-3-phosphoglycerol (n-C16:1) + H+ + Hexadecenoate (n-C16:1) | periplasm | - | - | -
PLIPA1G180pp: Phospholipase A1 (phosphatidylglycerol, n-C18:0) (periplasm) | H2O + Phosphatidylglycerol (dioctadecanoyl, n-C18:0) => 2-Acyl-sn-glycero-3-phosphoglycerol (n-C18:0) + H+ + Octadecanoate (n-C18:0) | periplasm | - | - | -
PLIPA1G181pp: Phospholipase A1 (phosphatidylglycerol, n-C18:1) (periplasm) | H2O + Phosphatidylglycerol (dioctadec-11-enoyl, n-C18:1) => 2-Acyl-sn-glycero-3-phosphoglycerol (n-C18:1) + H+ + Octadecenoate (n-C18:1) | periplasm | - | - | -
PLIPA2A140pp: Phospholipase A2 (phosphatidate, n-C14:0) (periplasm) | H2O + 1,2-ditetradecanoyl-sn-glycerol 3-phosphate => 1-tetradecanoyl-sn-glycerol 3-phosphate + H+ + Tetradecanoate (n-C14:0) | periplasm | 3.1.1.4 | - | -
LPLIPAL1A140pp: Lysophospholipase L1 (2-acylglycerophosphotidate, n-C14:0) (periplasm) | 1-tetradecanoyl-sn-glycerol 3-phosphate + H2O => Glycerol 3-phosphate + H+ + Tetradecanoate (n-C14:0) | periplasm | 3.1.1.5 | - | -
CDAPPA160190: CDP-Diacylglycerol pyrophostatase (C16:0, C19:0) | H2O + Cdp diacylglycerol (C16:0, C19:0) => CMP + 2 H+ + 1,2-sn-glycerol 3-phosphate | cytosol | - | - | -
DASYN160190: CDP-diacylglycerol synthetase (C16:0, C19:0) | CTP + H+ + 1,2-sn-glycerol 3-phosphate => Diphosphate + Cdp diacylglycerol (C16:0, C19:0) | cytosol | - | WP_084210445.1 | -
CDAPPA190 | H2O + Cdp diacylglycerol (C19:0, C19:0) => CMP + 2 H+ + 1,2-sn-glycerol 3-phosphate | cytosol | - | - | -
DASYN190190 | CTP + H+ + 1,2-sn-glycerol 3-phosphate => Diphosphate + Cdp diacylglycerol (C19:0, C19:0) | cytosol | - | WP_084210445.1 | -

Genes: WP_075692484.1, WP_075691120.1, WP_075692243.1, WP_075691782.1, WP_075692009.1, WP_075691396.1, WP_084210447.1, WP_084210445.1, WP_075691719.1, WP_075692504.1, WP_075693435.1, WP_075691846.1